Isoleucine, leucine, valine biosynthesis in Abyssalbus ytuae MT3330

Genome GCF_022807975.1 (Bacteroidota); 10 of 11 orthologous groups present.

- IlvA, Threonine deaminase (COG1171; EC 4.3.1.19): MQE35_RS00030 (WP_255843355.1, 423 aa)
  L-threonine = 2-oxobutanoate + NH4(+)
- IlvB, Acetolactate synthase large subunit (COG0028; EC 2.2.1.6): MQE35_RS00045 (WP_255843359.1, 577 aa)
  2 pyruvate + H(+) = (2S)-2-acetolactate + CO2
- IlvH, Acetolactate synthase small subunit (COG0440; EC 2.2.1.6): MQE35_RS00040 (WP_255843357.1, 177 aa)
  2 pyruvate + H(+) = (2S)-2-acetolactate + CO2
- IlvC, Ketol-acid reductoisomerase (COG0059; EC 1.1.1.86): MQE35_RS00035 (WP_255843356.1, 489 aa)
  (1) (2R)-2,3-dihydroxy-3-methylbutanoate + NADP(+) = (2S)-2-acetolactate + NADPH + H(+). (2) (2R,3R)-2,3-dihydroxy-3-methylpentanoate + NADP(+) = (S)-2-ethyl-2-hydroxy-3-oxobutanoate + NADPH + H(+)
- IlvD, Dihydroxyacid dehydratase (COG0129; EC 4.2.1.9): MQE35_RS00050 (WP_255843361.1, 557 aa)
  (2R)-2,3-dihydroxy-3-methylbutanoate = 3-methyl-2-oxobutanoate + H2O
- LeuA, Isopropylmalate synthase (COG0119; EC 2.3.3.13): MQE35_RS01575 (WP_255843882.1, 287 aa), MQE35_RS16375 (WP_255842650.1, 388 aa), MQE35_RS18000 (WP_255843198.1, 505 aa)
  3-methyl-2-oxobutanoate + acetyl-CoA + H2O = (2S)-2-isopropylmalate + CoA + H(+)
- LeuC, 3-isopropylmalate dehydratase large subunit (COG0065; EC 4.2.1.33): MQE35_RS18010 (WP_255843200.1, 464 aa)
  (2R,3S)-3-isopropylmalate = (2S)-2-isopropylmalate
- LeuD, 3-isopropylmalate dehydratase small subunit (COG0066; EC 4.2.1.33): MQE35_RS18005 (WP_255843199.1, 198 aa)
  (2R,3S)-3-isopropylmalate = (2S)-2-isopropylmalate
- IlvE, Branched-chain amino acid aminotransferase (COG0115; EC 2.6.1.42): MQE35_RS00745 (WP_255843611.1, 281 aa), MQE35_RS03305 (WP_255844456.1, 355 aa)
  L-leucine + 2-oxoglutarate = 4-methyl-2-oxopentanoate + L-glutamate
- AspB, Alanine aminotransferase (COG0436; EC 2.6.1.2): MQE35_RS03590 (WP_255844552.1, 394 aa), MQE35_RS05975 (WP_255845455.1, 381 aa), MQE35_RS14810 (WP_255842254.1, 398 aa)
  L-alanine + 2-oxoglutarate = pyruvate + L-glutamate
Not found in this genome: TyrB (COG1448)
